One subsystem of AGORA2 Parascardovia denticolens F0305, a genome-scale metabolic model of Parascardovia denticolens F0305, version 2.01: 5 reactions and 5 genes.
Reactions are grouped by the subsystem they have in other AGORA2 strains.

1. Hydroxymethylglutaryl CoA synthase, EC 2.3.3.10
   Coenzyme A + proton + Hydroxymethylglutaryl-CoA <=> Acetoacetyl-CoA + Acetyl-CoA + Water  (cytoplasm)
   Genes: HMPREF9017_RS02400

2. Mevalonate Kinase (ATP) Cytosol
   ATP + (R)-mevalonate => (R)-5-phosphonatomevalonate(3-) + ADP + proton  (cytoplasm)
   Genes: HMPREF9017_RS00535

3. Phosphomevalonate Kinase, Cytosol
   (R)-5-phosphonatomevalonate(3-) + ATP => (R)-5-Diphosphomevalonate + ADP  (cytoplasm)
   Genes: HMPREF9017_RS00550

4. Diphosphomevalonate Decarboxylase, Cytosol
   (R)-5-Diphosphomevalonate + ATP => ADP + Carbon dioxide + Isopentenyl diphosphate + hydrogenphosphate  (cytoplasm)
   Genes: HMPREF9017_RS00545

5. Isopentenyl-Diphosphate D-Isomerase, EC 5.3.3.2
   Isopentenyl diphosphate <=> Dimethylallyl diphosphate  (cytoplasm)
   Genes: HMPREF9017_RS00570

Subsystem: Squalene and cholesterol synthesis